Organism: Segatella hominis. Proteins placed by automatic annotation (unreviewed entries).

Member: phosphatidylglycerol--prolipoprotein diacylglyceryl transferase (EC 2.5.1.145). Genes: lgt (EXN75_15235, A0A4Y8V0L9)
  L-cysteinyl-[prolipoprotein] + a 1,2-diacyl-sn-glycero-3-phospho-(1'-sn-glycerol) = an S-1,2-diacyl-sn-glyceryl-L-cysteinyl-[prolipoprotein] + sn-glycerol 1-phosphate + H(+) [RHEA:56712]

Pathway: lipoprotein biosynthesis (diacylglyceryl transfer) (protein modification) in Segatella hominis.
